Rubisco shunt in Oribacterium sp. NK2B42
Subsystem of Oribacterium_sp._NK2B42_[OrispNK2B42_FD]-draft (thh32/MiMiC2), a genome-scale metabolic model of Oribacterium sp. NK2B42. It holds 21 reactions and 5 genes.

reaction | equation | compartment | EC | gene rule | PMID
rxn00459_c0: 2-phospho-D-glycerate hydro-lyase (phosphoenolpyruvate-forming) | 2-Phospho-D-glycerate ⇌ H2O + Phosphoenolpyruvate | cytosol | 4.2.1.11 | scaffold00007_118965_120221 | -
rxn00148_c0: ATP:pyruvate 2-O-phosphotransferase | H+ + ADP + Phosphoenolpyruvate → ATP + Pyruvate | cytosol | 2.7.1.40 | scaffold00005_58180_59544 | -
rxn00304_c0: GTP:pyruvate 2-O-phosphotransferase | H+ + Phosphoenolpyruvate + GDP → Pyruvate + GTP | cytosol | 2.7.1.40 | scaffold00005_58180_59544 | -
rxn00411_c0: CTP:pyruvate 2-O-phosphotransferase | H+ + Phosphoenolpyruvate + CDP → Pyruvate + CTP | cytosol | 2.7.1.40 | scaffold00005_58180_59544 | -
rxn00460_c0: UTP:pyruvate 2-O-phosphotransferase | H+ + Phosphoenolpyruvate + UDP → Pyruvate + UTP | cytosol | 2.7.1.40 | scaffold00005_58180_59544 | -
rxn00517_c0: ITP:pyruvate 2-O-phosphotransferase | H+ + Phosphoenolpyruvate + IDP → Pyruvate + ITP | cytosol | 2.7.1.40 | scaffold00005_58180_59544 | -
rxn00840_c0: dATP:pyruvate 2-O-phosphotransferase | H+ + Phosphoenolpyruvate + dADP → Pyruvate + dATP | cytosol | 2.7.1.40 | scaffold00005_58180_59544 | -
rxn01354_c0: dGTP:pyruvate 2-O-phosphotransferase | H+ + Phosphoenolpyruvate + dGDP → Pyruvate + dGTP | cytosol | 2.7.1.40 | scaffold00005_58180_59544 | -
rxn01667_c0: NTP:pyruvate O2-phosphotransferase | H+ + Phosphoenolpyruvate + NDP → Pyruvate + NTP | cytosol | 2.7.1.40 | scaffold00005_58180_59544 | -
rxn01106_c0: 2-Phospho-D-glycerate 2,3-phosphomutase | 2-Phospho-D-glycerate ⇌ 3-Phosphoglycerate | cytosol | 5.4.2.12 | scaffold00042_4792_6324 | -
rxn02936_c0: 3-Phospho-D-erythronate hydro-lyase | 3-Phospho-D-erythronate ⇌ H2O + Phosphoenol-4-deoxy-3-tetrulosonate | cytosol | 4.2.1.11 | scaffold00007_118965_120221 | -
rxn00785_c0: D-Fructose 6-phosphate:D-glyceraldehyde-3-phosphate glycolaldehyde transferase | D-fructose-6-phosphate + Glyceraldehyde3-phosphate ⇌ D-Xylulose5-phosphate + D-Erythrose4-phosphate | cytosol | 2.2.1.1 | scaffold00011_55321_56232 | -
rxn01200_c0: Sedoheptulose-7-phosphate:D-glyceraldehyde-3-phosphate glycolaldehyde transferase | Glyceraldehyde3-phosphate + Sedoheptulose7-phosphate ⇌ ribose-5-phosphate + D-Xylulose5-phosphate | cytosol | 2.2.1.1 | scaffold00011_55321_56232 | -
rxn04443_c0: sedoheptulose-7-phosphate:D-glyceraldehyde-3-phosphate glycolaldehydetransferase | ribose-5-phosphate + Aminofructose 6-phosphate ⇌ Sedoheptulose7-phosphate + Iminoerythrose 4-phosphate | cytosol | 2.2.1.1 | scaffold00011_55321_56232 | -
rxn01333_c0: sedoheptulose-7-phosphate:D-glyceraldehyde-3-phosphate glyceronetransferase | Glyceraldehyde3-phosphate + Sedoheptulose7-phosphate ⇌ D-fructose-6-phosphate + D-Erythrose4-phosphate | cytosol | 2.2.1.2 | scaffold00012_57240_57878 | -
rxn15271_c0: beta-D-Fructose 6-phosphate:D-glyceraldehyde-3-phosphate glycolaldehyde transferase | Glyceraldehyde3-phosphate + 6-O-phosphonato-beta-D-fructofuranose ⇌ D-Xylulose5-phosphate + D-Erythrose4-phosphate | cytosol | 2.2.1.1 | scaffold00011_55321_56232 | -
rxn04676_c0: D-xylulose-5-phosphate:thiamin diphosphate glycolaldehydetransferase | D-Xylulose5-phosphate + TPP ⇌ Glyceraldehyde3-phosphate + 2-(1,2-Dihydroxyethyl)-TPP | cytosol | 2.2.1.1 | scaffold00011_55321_56232 | -
rxn15228_c0: Sedoheptulose-7-phosphate:D-glyceraldehyde-3-phosphate glycolaldehyde transferase | Glyceraldehyde3-phosphate + Sedoheptulose7-phosphate ⇌ D-Xylulose5-phosphate + alpha-D-Ribose 5-phosphate | cytosol | 2.2.1.1 | scaffold00011_55321_56232 | -
rxn15630_c0: sedoheptulose-7-phosphate:D-glyceraldehyde-3-phosphate glycolaldehydetransferase | Aminofructose 6-phosphate + alpha-D-Ribose 5-phosphate ⇌ Sedoheptulose7-phosphate + Iminoerythrose 4-phosphate | cytosol | 2.2.1.1 | scaffold00011_55321_56232 | -
rxn04678_c0: D-Sedoheptulose-7-phosphate:thiamin diphosphate glycolaldehydetransferase | Sedoheptulose7-phosphate + TPP ⇌ ribose-5-phosphate + 2-(1,2-Dihydroxyethyl)-TPP | cytosol | 2.2.1.1 | scaffold00011_55321_56232 | -
rxn15640_c0: D-Sedoheptulose-7-phosphate:thiamin diphosphate glycolaldehydetransferase | Sedoheptulose7-phosphate + TPP ⇌ 2-(1,2-Dihydroxyethyl)-TPP + alpha-D-Ribose 5-phosphate | cytosol | 2.2.1.1 | scaffold00011_55321_56232 | -

Genes: scaffold00005_58180_59544, scaffold00007_118965_120221, scaffold00011_55321_56232, scaffold00042_4792_6324, scaffold00012_57240_57878